Pathway: Citrate cycle (TCA cycle) - Papilio polytes (common Mormon)
KEGG pathway ppot00020
Organism: Papilio polytes (common Mormon) (Eukaryotes > Animals > Insects > Lepidoptera)
Derived from the reference map by orthology, which does not show that the pathway is active here.
Class: Metabolism > Carbohydrate metabolism

The citrate cycle (TCA cycle, Krebs cycle) is an important aerobic pathway for the final steps of the oxidation of carbohydrates and fatty acids. The cycle starts with acetyl-CoA, the activated form of acetate, derived from glycolysis and pyruvate oxidation for carbohydrates and from beta oxidation of fatty acids. The two-carbon acetyl group in acetyl-CoA is transferred to the four-carbon compound of oxaloacetate to form the six-carbon compound of citrate. In a series of reactions two carbons in citrate are oxidized to CO2 and the reaction pathway supplies NADH for use in the oxidative phosphorylation and other metabolic processes. The pathway also supplies important precursor metabolites including 2-oxoglutarate. At the end of the cycle the remaining four-carbon part is transformed back to oxaloacetate. According to the genome sequence data, many organisms seem to lack genes for the full cycle, but contain genes for specific segments.

Citrate cycle (TCA cycle, Krebs cycle) (module M00009, complete in this genome):
Step 1: Acetyl-CoA + Oxaloacetate <=> Citrate. Citrate + CoA <=> Acetyl-CoA + H2O + Oxaloacetate (R00351, EC 2.3.3.1). Catalysed by citrate synthase: kdn (106108400).
Step 2: Citrate <=> Isocitrate. Citrate <=> cis-Aconitate + H2O (R01325, EC 4.2.1.3). Catalysed by aconitate hydratase: 106102976, mAcon1 (106107302). Then: Isocitrate <=> cis-Aconitate + H2O (R01900, EC 4.2.1.3). Catalysed by aconitate hydratase: 106102976, mAcon1. Alternatively: Citrate <=> Isocitrate (R01324, EC 4.2.1.3). Catalysed by aconitate hydratase: 106102976, mAcon1.
Step 3: Isocitrate => 2-Oxoglutarate. Isocitrate + NADP+ <=> Oxalosuccinate + NADPH + H+ (R01899, EC 1.1.1.42). Catalysed by isocitrate dehydrogenase: Idh (106109380), 106111131. Then: Oxalosuccinate <=> 2-Oxoglutarate + CO2 (R00268, EC 1.1.1.42). Catalysed by isocitrate dehydrogenase: Idh, 106111131. Alternatively: Isocitrate + NADP+ <=> 2-Oxoglutarate + CO2 + NADPH + H+ (R00267, EC 1.1.1.42). Catalysed by isocitrate dehydrogenase: Idh, 106111131. Alternatively: Isocitrate + NAD+ <=> 2-Oxoglutarate + CO2 + NADH + H+ (R00709, EC 1.1.1.41). Catalysed by isocitrate dehydrogenase (NAD+): Idh3b (106102938), Idh3a (106106457), Idh3g (106107169).
Step 4: 2-Oxoglutarate + Enzyme N6-(lipoyl)lysine => [Dihydrolipoyllysine-residue succinyltransferase] S-succinyldihydrolipoyllysine. 2-Oxoglutarate + Thiamin diphosphate <=> 3-Carboxy-1-hydroxypropyl-ThPP + CO2 (R00621, EC 1.2.4.2). Catalysed by 2-oxoglutarate dehydrogenase E1 component: Nc73EF (106105466), 106105499. Then: 3-Carboxy-1-hydroxypropyl-ThPP + Enzyme N6-(lipoyl)lysine <=> [Dihydrolipoyllysine-residue succinyltransferase] S-succinyldihydrolipoyllysine + Thiamin diphosphate (R03316, EC 1.2.4.2). Catalysed by 2-oxoglutarate dehydrogenase E1 component: Nc73EF, 106105499. Alternatively: 2-Oxoglutarate + Enzyme N6-(lipoyl)lysine <=> [Dihydrolipoyllysine-residue succinyltransferase] S-succinyldihydrolipoyllysine + CO2 (R01700, EC 1.2.4.2). Catalysed by 2-oxoglutarate dehydrogenase E1 component: Nc73EF, 106105499.
Step 5: [Dihydrolipoyllysine-residue succinyltransferase] S-succinyldihydrolipoyllysine <=> Succinyl-CoA + Enzyme N6-(dihydrolipoyl)lysine. Succinyl-CoA + Enzyme N6-(dihydrolipoyl)lysine <=> CoA + [Dihydrolipoyllysine-residue succinyltransferase] S-succinyldihydrolipoyllysine (R02570, EC 2.3.1.61). Catalysed by 2-oxoglutarate dehydrogenase E2 component (dihydrolipoamide succinyltransferase): 106100024, 106110426.
Step 6: Enzyme N6-(dihydrolipoyl)lysine <=> Enzyme N6-(lipoyl)lysine. Enzyme N6-(dihydrolipoyl)lysine + NAD+ <=> Enzyme N6-(lipoyl)lysine + NADH + H+ (R07618, EC 1.8.1.4). Catalysed by dihydrolipoyl dehydrogenase: DLDH (106100662).
Step 7: Succinyl-CoA <=> Succinate. GTP + Succinate + CoA <=> GDP + Orthophosphate + Succinyl-CoA (R00432, EC 6.2.1.4). Catalysed by succinyl-CoA synthetase alpha subunit: Scsalpha1 (106104317); succinyl-CoA synthetase beta subunit: ScsbetaG (106107914), ScsbetaA (106107943). Alternatively: ITP + Succinate + CoA <=> IDP + Orthophosphate + Succinyl-CoA (R00727, EC 6.2.1.4). Catalysed by succinyl-CoA synthetase alpha subunit: Scsalpha1; succinyl-CoA synthetase beta subunit: ScsbetaG, ScsbetaA.
Step 8: Succinate <=> Fumarate. Quinone + Succinate <=> Hydroquinone + Fumarate (R02164, EC 1.3.5.1). Catalysed by succinate dehydrogenase (ubiquinone) flavoprotein subunit: 106101761, SdhA (106110869); succinate dehydrogenase (ubiquinone) iron-sulfur subunit: 106105415, SdhB (106105883); succinate dehydrogenase (ubiquinone) cytochrome b560 subunit: 106100042, 106101763; succinate dehydrogenase (ubiquinone) membrane anchor subunit: SdhD (106101158).
Step 9: Fumarate <=> (S)-Malate. (S)-Malate <=> Fumarate + H2O (R01082, EC 4.2.1.2). Catalysed by fumarate hydratase, class II: 106104369.
Step 10: (S)-Malate <=> Oxaloacetate. (S)-Malate + NAD+ <=> Oxaloacetate + NADH + H+ (R00342, EC 1.1.1.37). Catalysed by malate dehydrogenase: Mdh1 (106101978); malate dehydrogenase: 106100535, 106100536, 106106396, 106107703, Mdh2 (106109855), 106110888.

Pyruvate oxidation, pyruvate => acetyl-CoA (module M00307, complete in this genome):
Step 1: Pyruvate + Thiamin diphosphate => 2-(alpha-Hydroxyethyl)thiamine diphosphate. Pyruvate + Thiamin diphosphate <=> 2-(alpha-Hydroxyethyl)thiamine diphosphate + CO2 (R00014, EC 1.2.4.1). Catalysed by pyruvate dehydrogenase E1 component subunit alpha: 106111410, 106111417; pyruvate dehydrogenase E1 component subunit beta: Pdhb (106106218).
Step 2: 2-(alpha-Hydroxyethyl)thiamine diphosphate + Enzyme N6-(lipoyl)lysine <=> [Dihydrolipoyllysine-residue acetyltransferase] S-acetyldihydrolipoyllysine + Thiamin diphosphate (R03270, EC 1.2.4.1). Catalysed by pyruvate dehydrogenase E1 component subunit alpha: 106111410, 106111417; pyruvate dehydrogenase E1 component subunit beta: Pdhb.
Step 3: [Dihydrolipoyllysine-residue acetyltransferase] S-acetyldihydrolipoyllysine <=> Acetyl-CoA + Enzyme N6-(dihydrolipoyl)lysine. Acetyl-CoA + Enzyme N6-(dihydrolipoyl)lysine <=> CoA + [Dihydrolipoyllysine-residue acetyltransferase] S-acetyldihydrolipoyllysine (R02569, EC 2.3.1.12). Catalysed by pyruvate dehydrogenase E2 component (dihydrolipoyllysine-residue acetyltransferase): muc (106110913).
  Alternative to steps 1-3: Pyruvate => Acetyl-CoA. Pyruvate + CoA + NAD+ <=> Acetyl-CoA + CO2 + NADH + H+ (R00209, EC 1.2.1.104). Catalysed by pyruvate dehydrogenase E1 component subunit alpha: 106111410, 106111417; pyruvate dehydrogenase E1 component subunit beta: Pdhb; dihydrolipoyl dehydrogenase: DLDH; pyruvate dehydrogenase E2 component (dihydrolipoyllysine-residue acetyltransferase): muc.
Step 4: Enzyme N6-(dihydrolipoyl)lysine <=> Enzyme N6-(lipoyl)lysine. Reaction R07618 (DLDH), as in step 6 of module M00009.

Further reactions:
  Acetyl-CoA + Oxaloacetate <=> Citrate. ATP + Citrate + CoA <=> ADP + Orthophosphate + Acetyl-CoA + Oxaloacetate (R00352, EC 2.3.3.8). Catalysed by ATP citrate (pro-S)-lyase: ATPCL (106100023).
  Oxaloacetate => Phosphoenolpyruvate. GTP + Oxaloacetate <=> GDP + Phosphoenolpyruvate + CO2 (R00431, EC 4.1.1.32). Catalysed by phosphoenolpyruvate carboxykinase (GTP): 106111863.
  Oxaloacetate => Phosphoenolpyruvate. ITP + Oxaloacetate <=> IDP + Phosphoenolpyruvate + CO2 (R00726, EC 4.1.1.32). Catalysed by phosphoenolpyruvate carboxykinase (GTP): 106111863.
  Pyruvate => Oxaloacetate. ATP + Pyruvate + HCO3- <=> ADP + Orthophosphate + Oxaloacetate (R00344, EC 6.4.1.1). Catalysed by pyruvate carboxylase: PCB (106101457).

Modules complete in this genome:
  Citrate cycle, first carbon oxidation, oxaloacetate => 2-oxoglutarate (M00010)
  Citrate cycle, second carbon oxidation, 2-oxoglutarate => oxaloacetate (M00011)
  Gluconeogenesis, oxaloacetate => fructose-6P (M00003)
  Citrate cycle (TCA cycle, Krebs cycle) (M00009)
  Pyruvate oxidation, pyruvate => acetyl-CoA (M00307)
